# RNA biosynthesis > RNA polymerase II-dependent transcription > RNA polymerase-II assembly and nuclear import > nuclear import factor (GPN1/QQT2)

Organism: Sorghum bicolor
Source: MapMan bin assignment (PLAZA 5.0)

Genes assigned to this bin (1):
- LOC8057411 (GPN-loop GTPase 1)

Identifier: 15.3.1.3
Parent bin: RNA biosynthesis > RNA polymerase II-dependent transcription > RNA polymerase-II assembly and nuclear import
